Pathway: Terpenoid backbone biosynthesis - Stutzerimonas kunmingensis
KEGG pathway pkg00900
Organism: Stutzerimonas kunmingensis (Prokaryotes > Bacteria > other Gammaproteobacteria > Stutzerimonas)
Projected from a reference pathway through KEGG orthologs, so not all of it need apply to this organism.
Class: Metabolism > Metabolism of terpenoids and polyketides

Terpenoids, also known as isoprenoids, are a large class of natural products consisting of isoprene (C5) units. There are two biosynthetic pathways, the mevalonate pathway and the non-mevalonate pathway or the MEP/DOXP pathway, for the terpenoid building blocks: isopentenyl diphosphate (IPP) and dimethylallyl diphosphate (DMAPP). The action of prenyltransferases then generates higher-order building blocks: geranyl diphosphate (GPP), farsenyl diphosphate (FPP), and geranylgeranyl diphosphate (GGPP), which are the precursors of monoterpenoids (C10), sesquiterpenoids (C15), and diterpenoids (C20), respectively. Condensation of these building blocks gives rise to the precursors of sterols (C30) and carotenoids (C40). The MEP/DOXP pathway is absent in higher animals and fungi, but in green plants the MEP/DOXP and mevalonate pathways co-exist in separate cellular compartments. The MEP/DOXP pathway, operating in the plastids, is responsible for the formation of essential oil monoterpenes and linalyl acetate, some sesquiterpenes, diterpenes, and carotenoids and phytol. The mevalonate pathway, operating in the cytosol, gives rise to triterpenes, sterols, and most sesquiterpenes.

C5 isoprenoid biosynthesis, non-mevalonate pathway (module M00096, complete in this genome)
1) D-Glyceraldehyde 3-phosphate + Pyruvate <=> 1-Deoxy-D-xylulose 5-phosphate. Pyruvate + D-Glyceraldehyde 3-phosphate <=> 1-Deoxy-D-xylulose 5-phosphate + CO2 (R05636, EC 2.2.1.7). Catalysed by 1-deoxy-D-xylulose-5-phosphate synthase: dxs (LW136_02815).
2) 1-Deoxy-D-xylulose 5-phosphate => 2-C-Methyl-D-erythritol 4-phosphate. 2-C-Methyl-D-erythritol 4-phosphate + NADP+ <=> 1-Deoxy-D-xylulose 5-phosphate + NADPH + H+ (R05688, EC 1.1.1.267). Catalysed by 1-deoxy-D-xylulose-5-phosphate reductoisomerase: ispC (LW136_08630).
3) 2-C-Methyl-D-erythritol 4-phosphate => 4-(Cytidine 5'-diphospho)-2-C-methyl-D-erythritol. 2-C-Methyl-D-erythritol 4-phosphate + CTP <=> 4-(Cytidine 5'-diphospho)-2-C-methyl-D-erythritol + Diphosphate (R05633, EC 2.7.7.60). Catalysed by 2-C-methyl-D-erythritol 4-phosphate cytidylyltransferase: ispD (LW136_08710).
4) 4-(Cytidine 5'-diphospho)-2-C-methyl-D-erythritol => 2-Phospho-4-(cytidine 5'-diphospho)-2-C-methyl-D-erythritol. 4-(Cytidine 5'-diphospho)-2-C-methyl-D-erythritol + ATP <=> 2-Phospho-4-(cytidine 5'-diphospho)-2-C-methyl-D-erythritol + ADP (R05634, EC 2.7.1.148). Catalysed by 4-diphosphocytidyl-2-C-methyl-D-erythritol kinase: ispE (LW136_05295).
5) 2-Phospho-4-(cytidine 5'-diphospho)-2-C-methyl-D-erythritol => 2-C-Methyl-D-erythritol 2,4-cyclodiphosphate. 2-Phospho-4-(cytidine 5'-diphospho)-2-C-methyl-D-erythritol <=> 2-C-Methyl-D-erythritol 2,4-cyclodiphosphate + CMP (R05637, EC 4.6.1.12). Catalysed by 2-C-methyl-D-erythritol 2,4-cyclodiphosphate synthase: ispF (LW136_08750).
6) 2-C-Methyl-D-erythritol 2,4-cyclodiphosphate => 1-Hydroxy-2-methyl-2-butenyl 4-diphosphate. 2-C-Methyl-D-erythritol 2,4-cyclodiphosphate + 2 Reduced ferredoxin <=> 1-Hydroxy-2-methyl-2-butenyl 4-diphosphate + H2O + 2 Oxidized ferredoxin (R08689, EC 1.17.7.1). Catalysed by (E)-4-hydroxy-3-methylbut-2-enyl-diphosphate synthase: ispG (LW136_06045). Alternatively: 1-Hydroxy-2-methyl-2-butenyl 4-diphosphate + H2O + Oxidized flavodoxin <=> 2-C-Methyl-D-erythritol 2,4-cyclodiphosphate + Reduced flavodoxin (R10859, EC 1.17.7.3). Catalysed by (E)-4-hydroxy-3-methylbut-2-enyl-diphosphate synthase: ispG.
7) 1-Hydroxy-2-methyl-2-butenyl 4-diphosphate => Isopentenyl diphosphate. 1-Hydroxy-2-methyl-2-butenyl 4-diphosphate + 2 Reduced ferredoxin + 2 H+ <=> Isopentenyl diphosphate + 2 Oxidized ferredoxin + H2O (R05884, EC 1.17.7.4). Catalysed by 4-hydroxy-3-methylbut-2-en-1-yl diphosphate reductase: ispH (LW136_17450).
8) Isopentenyl diphosphate <=> Dimethylallyl diphosphate (R01123, EC 5.3.3.2). Catalysed by isopentenyl-diphosphate Delta-isomerase: fni (LW136_02050).

C10-C20 isoprenoid biosynthesis, bacteria (module M00364, complete in this genome)
1) Dimethylallyl diphosphate + Isopentenyl diphosphate => Geranyl diphosphate. Dimethylallyl diphosphate + Isopentenyl diphosphate <=> Diphosphate + Geranyl diphosphate (R01658, EC 2.5.1.1). Catalysed by geranylgeranyl diphosphate synthase, type II: LW136_02045, LW136_02820.
2) Geranyl diphosphate + Isopentenyl diphosphate => trans,trans-Farnesyl diphosphate. Geranyl diphosphate + Isopentenyl diphosphate <=> Diphosphate + trans,trans-Farnesyl diphosphate (R02003, EC 2.5.1.10). Catalysed by geranylgeranyl diphosphate synthase, type II: LW136_02045, LW136_02820.
3) trans,trans-Farnesyl diphosphate + Isopentenyl diphosphate => Geranylgeranyl diphosphate. trans,trans-Farnesyl diphosphate + Isopentenyl diphosphate <=> Diphosphate + Geranylgeranyl diphosphate (R02061, EC 2.5.1.29). Catalysed by geranylgeranyl diphosphate synthase, type II: LW136_02045, LW136_02820.

Further reactions
- Acetyl-CoA <=> Acetoacetyl-CoA. 2 Acetyl-CoA <=> CoA + Acetoacetyl-CoA (R00238, EC 2.3.1.9). Catalysed by acetyl-CoA C-acetyltransferase: LW136_05175, LW136_10765.
- trans-Anhydromevalonate 5-phosphate => Isopentenyl phosphate. trans-Anhydromevalonate 5-phosphate <=> Isopentenyl phosphate + CO2 (R12895, EC 4.1.1.126). Catalysed by flavin prenyltransferase: ubiX (LW136_02925).
- 1-Hydroxy-2-methyl-2-butenyl 4-diphosphate => Dimethylallyl diphosphate. Dimethylallyl diphosphate + 2 Oxidized ferredoxin + H2O <=> 1-Hydroxy-2-methyl-2-butenyl 4-diphosphate + 2 Reduced ferredoxin + 2 H+ (R08210, EC 1.17.7.4). Catalysed by 4-hydroxy-3-methylbut-2-en-1-yl diphosphate reductase: ispH.
- trans,trans-Farnesyl diphosphate => di-trans,poly-cis-Undecaprenyl diphosphate. trans,trans-Farnesyl diphosphate + 8 Isopentenyl diphosphate <=> di-trans,poly-cis-Undecaprenyl diphosphate + 8 Diphosphate (R06447, EC 2.5.1.31). Catalysed by undecaprenyl diphosphate synthase: uppS (LW136_08620).
- trans,trans-Farnesyl diphosphate => all-trans-Octaprenyl diphosphate. trans,trans-Farnesyl diphosphate + 5 Isopentenyl diphosphate <=> all-trans-Octaprenyl diphosphate + 5 Diphosphate (R09248, EC 2.5.1.90). Catalysed by octaprenyl-diphosphate synthase: LW136_17510.

Compounds on the reference map, across all species
Pyruvate; Acetyl-CoA; D-Glyceraldehyde 3-phosphate; Isopentenyl diphosphate; Dimethylallyl diphosphate; Acetoacetyl-CoA; Geranyl diphosphate; Geranylgeranyl diphosphate; (S)-3-Hydroxy-3-methylglutaryl-CoA; (R)-Mevalonate; trans,trans-Farnesyl diphosphate; (R)-5-Phosphomevalonate; (2E,6E)-Farnesol; (R)-5-Diphosphomevalonate; all-trans-Hexaprenyl diphosphate; cis-1,4-Polyisoprene; 2-trans,6-trans-Farnesal; all-trans-Nonaprenyl diphosphate; all-trans-Octaprenyl diphosphate; all-trans-Heptaprenyl diphosphate; Protein C-terminal S-farnesyl-L-cysteine; di-trans,poly-cis-Undecaprenyl diphosphate; Protein C-terminal S-farnesyl-L-cysteine methyl ester; Phytyl diphosphate; ditrans,polycis-Polyprenyl diphosphate; Polyprenol; 2-C-Methyl-D-erythritol 4-phosphate; 4-(Cytidine 5'-diphospho)-2-C-methyl-D-erythritol; 2-Phospho-4-(cytidine 5'-diphospho)-2-C-methyl-D-erythritol; 1-Deoxy-D-xylulose 5-phosphate; 2-C-Methyl-D-erythritol 2,4-cyclodiphosphate; 1-Hydroxy-2-methyl-2-butenyl 4-diphosphate; Isoprene; 2-cis,6-trans-Farnesyl diphosphate; all-trans-Decaprenyl diphosphate; trans,octacis-Decaprenyl diphosphate; Farnesylcysteine; 2-cis,6-cis-Farnesyl diphosphate; tritrans,heptacis-Undecaprenyl diphosphate; trans,polycis-Polyprenyl diphosphate; S-Farnesyl protein; trans,trans-Farnesyl phosphate; Isopentenyl phosphate; (R)-Mevalonate 3-phosphate; (R)-Mevalonate 3,5-bisphosphate; trans-Anhydromevalonate 5-phosphate

Modules complete in this genome
- C10-C20 isoprenoid biosynthesis, bacteria (M00364)
- C5 isoprenoid biosynthesis, non-mevalonate pathway (M00096)

Related pathways
- Glycolysis / Gluconeogenesis; Ubiquinone and other terpenoid-quinone biosynthesis; Cysteine and methionine metabolism; Carotenoid biosynthesis
